Organism: Trueperella pyogenes TP6375, genome GCF_000612055.1 (Actinomycetota); 8 of 10 orthologous groups of one pathway present.

- PyrB, Asparta (COG0540; Hte carbamoyltransferase, catalytic subunit): CQ11_RS08500 (WP_235172792.1, 325 aa)
- AllB, Dihydroorotase (COG0044; EC 3.5.2.3): CQ11_RS08505 (WP_025296832.1, 443 aa)
  (S)-dihydroorotate + H2O = N-carbamoyl-L-aspartate + H(+)
- PyrD, Dihydroorotate dehydrogenase (COG0167; EC 1.3.5.2): CQ11_RS08520 (WP_080312331.1, 362 aa)
  (S)-dihydroorotate + a quinone = orotate + a quinol
- PyrE, Orotate phosphoribosyltransferase (COG0461; EC 2.4.2.10): CQ11_RS08515 (WP_080312329.1, 192 aa)
  orotidine 5'-phosphate + diphosphate = orotate + 5-phospho-alpha-D-ribose 1-diphosphate
- PyrF, Orotidine-5'-phosphate decarboxylase (COG0284; EC 4.1.1.23): CQ11_RS08510 (WP_025296833.1, 237 aa)
  orotidine 5'-phosphate + H(+) = UMP + CO2
- Adk, Adenylate kinase (COG0563; EC 2.7.4.3): CQ11_RS03820 (WP_025296142.1, 188 aa), CQ11_RS04585 (WP_025296253.1, 197 aa)
  AMP + ATP = 2 ADP
- PyrH, Uridylate kinase (COG0528; EC 2.7.4.22): CQ11_RS01945 (WP_025295865.1, 240 aa)
  UMP + ATP = UDP + ADP
- Ndk, Nucleoside diphosphate kinase (COG0105; EC 2.7.4.6): CQ11_RS02105 (WP_024963417.1, 137 aa)
  (1) a ribonucleoside 5'-diphosphate + ATP = a ribonucleoside 5'-triphosphate + ADP. (2) a 2'-deoxyribonucleoside 5'-diphosphate + ATP = a 2'-deoxyribonucleoside 5'-triphosphate + ADP
Not found in this genome: PyrC (COG0418), PyrG (COG0504)

Pathway or system: Pyrimidine biosynthesis.
